# Protein homeostasis > ubiquitin-proteasome system > 26S proteasome > 20S core particle > alpha-type components > component alpha type-3

Organism: Carpinus fangiana
Source: MapMan bin assignment (PLAZA 5.0)

Genes assigned to this bin (3):
- Cfa004861
- Cfa004864
- Cfa025124

Identifier: 19.2.5.1.1.3
Parent bin: Protein homeostasis > ubiquitin-proteasome system > 26S proteasome > 20S core particle > alpha-type components
